Teichoic acid biosynthesis - Providencia xihuensis
KEGG pathway pxh00552
Organism: Providencia xihuensis (Prokaryotes > Bacteria > Enterobacteria > Providencia)
The steps and any description are KEGG's general ones. This genome's genes are matched to them by orthology.
Only part of this genome's gene assignments is listed here.
Class: Metabolism > Glycan biosynthesis and metabolism

[Reactions]
  di-trans,poly-cis-Undecaprenyl diphosphate => di-trans,poly-cis-Undecaprenyl phosphate. di-trans,poly-cis-Undecaprenyl diphosphate + H2O <=> di-trans,poly-cis-Undecaprenyl phosphate + Orthophosphate (R05627, EC 3.6.1.27). Catalysed by undecaprenyl-diphosphatase: ybjG (ACE2AL_14450).
  UDP-N-acetyl-D-glucosamine + di-trans,poly-cis-Undecaprenyl phosphate => N-Acetyl-alpha-D-glucosaminyl-diphospho-ditrans,octacis-undecaprenol. UDP-N-acetyl-D-glucosamine + di-trans,poly-cis-Undecaprenyl phosphate <=> N-Acetyl-alpha-D-glucosaminyl-diphospho-ditrans,octacis-undecaprenol + UMP (R12859, EC 2.7.8.33). Catalysed by UDP-GlcNAc:undecaprenyl-phosphate/decaprenyl-phosphate GlcNAc-1-phosphate transferase: wecA (ACE2AL_19245).
